Organism: Prunus persica
Source: PpersicaCyc enzyme list, placed on PMN pathways by enzyme name (computationally predicted pathway/genome database)

Reaction steps:
1. chorismate => prephenate (EC 5.4.99.5)
   enzyme: chorismate mutase, encoded by Prupe.1G281400, Prupe.1G393400, Prupe.3G261500
2. prephenate + L-glutamate <=> L-arogenate + 2-oxoglutarate (EC 2.6.1.79)
   no enzyme is linked to this step in the database
3. H+ + L-arogenate => CO2 + H2O + L-phenylalanine (EC 4.2.1.91)
   enzyme: arogenate dehydratase, encoded by Prupe.6G092500, Prupe.6G119200, Prupe.4G019500
4. L-arogenate + NADP+ => L-tyrosine + CO2 + NADPH (EC 1.3.1.78)
   enzyme: arogenate dehydrogenase, encoded by Prupe.7G250700, Prupe.3G092000, Prupe.3G127100
   follows step 2

Genes (9): Prupe.1G281400, Prupe.1G393400, Prupe.3G261500, Prupe.6G092500, Prupe.6G119200, Prupe.4G019500, Prupe.7G250700, Prupe.3G092000, Prupe.3G127100

The pathway described above is: superpathway of L-phenylalanine and L-tyrosine biosynthesis

Identifier: PWY-3481
Pathway class: Amino Acid Biosynthesis
Sub-pathways: L-phenylalanine biosynthesis II; L-tyrosine biosynthesis II
Evidence in the reference record: computational

Summary (from the reference record of this pathway):
The three aromatic amino acids tryptophan, tyrosine, and phenylalanine are all derived from a common precursor chorismate. In tyrosine and phenylalanine biosynthesis, chorismate is first converted to an intermediate prephenate. There are two possible routes to synthesize phenylalanine or tyrosine from the intermediate prephenate: 1) via arogenate by the activity of prephenate aminotransferase, illustrated here, or 2) via phenylpyruvate by the activity of prephenate dehydratase for phenylalanine synthesis, or via hydroxyphenylpyruvate by the activity of prephenate dehydrogenase for tyrosine synthesis. The latter route has been confirmed in many microorganisms including E.coli and yeast. In fact, the two alternative routes have been reported co-exist in microorganisms. However, compiling evidence suggests that many plants may only employ the arogenate route for phenylalanine and tyrosine synthesis. There is so far no sound evidence support the other route in plants.
